Glycogen biosynthesis in Iodobacter fluviatilis

Class: Glycan biosynthesis. Proteins placed by automatic annotation (unreviewed entries).

Member: glucose-1-phosphate adenylyltransferase (EC 2.7.7.27). Genes: glgC (C1H71_14780, A0A7G3GB96)
  alpha-D-glucose 1-phosphate + ATP + H(+) = ADP-alpha-D-glucose + diphosphate [RHEA:12120]
Member: starch synthase (EC 2.4.1.21). Genes: glgA (C1H71_14815, A0A7G3GBZ3)
  [(1->4)-alpha-D-glucosyl](n) + ADP-alpha-D-glucose = [(1->4)-alpha-D-glucosyl](n+1) + ADP + H(+) [RHEA:18189]
Other members. Genes: glgB (C1H71_14765, A0A7G3GBY1)
